FoF1-type ATP synthase in Aquabacterium olei NBRC 110486

Genome GCF_003100395.1 (Betaproteobacteria); 9 of 12 orthologous groups present.

- AtpA, FoF1-type ATP synthase, alpha subunit (COG0056; EC 7.1.2.2): DEH84_RS15930 (WP_109037739.1, 517 aa)
  ATP + H2O + 4 H(+)(in) = ADP + phosphate + 5 H(+)(out)
- AtpD, FoF1-type ATP synthase, beta subunit (COG0055; EC 7.1.2.2): DEH84_RS15920 (WP_109037736.1, 470 aa)
  ATP + H2O + 4 H(+)(in) = ADP + phosphate + 5 H(+)(out)
- AtpG, FoF1-type ATP synthase, gamma subunit (COG0224; EC 7.1.2.2): DEH84_RS15925 (WP_109037738.1, 287 aa)
  ATP + H2O + 4 H(+)(in) = ADP + phosphate + 5 H(+)(out)
- AtpH, FoF1-type ATP synthase, delta subunit (COG0712; EC 7.1.2.2): DEH84_RS15935 (WP_109038448.1, 177 aa)
  ATP + H2O + 4 H(+)(in) = ADP + phosphate + 5 H(+)(out)
- AtpC, FoF1-type ATP synthase, epsilon subunit (COG0355; EC 7.1.2.2): DEH84_RS15915 (WP_109037734.1, 138 aa)
  ATP + H2O + 4 H(+)(in) = ADP + phosphate + 5 H(+)(out)
- AtpB, FoF1-type ATP synthase, membrane subunit a (COG0356; EC 7.1.2.2): DEH84_RS15950 (WP_109037741.1, 298 aa)
  ATP + H2O + 4 H(+)(in) = ADP + phosphate + 5 H(+)(out)
- AtpF, FoF1-type ATP synthase, membrane subunit b or b' (COG0711; EC 7.1.2.2): DEH84_RS15940 (WP_109037740.1, 156 aa)
  ATP + H2O + 4 H(+)(in) = ADP + phosphate + 5 H(+)(out)
- AtpE, FoF1-type ATP synthase, membrane subunit c/Archaeal/vacuolar-type H+-ATPase, subunit K (COG0636; EC 7.1.2.2): DEH84_RS15945 (WP_058088930.1, 85 aa)
  ATP + H2O + 4 H(+)(in) = ADP + phosphate + 5 H(+)(out)
- AtpI, FoF1-type ATP synthase accessory protein AtpI (COG3312; EC 7.1.2.2): DEH84_RS15955 (WP_109037743.1, 169 aa)
  ATP + H2O + 4 H(+)(in) = ADP + phosphate + 5 H(+)(out)
Not found in this genome: AtpZ (COG5336), Atp1 (COG5756), AtpR (COG5757)
